A KEGG organism pathway
Organism: Amycolatopsis thermalba (Prokaryotes > Bacteria > Actinomycetota > Amycolatopsis)
Projected from a reference pathway through KEGG orthologs, so not all of it need apply to this organism.
Only part of this genome's gene assignments is listed here.

Reaction sequence 1 (genes listed for only part of it)
1) 5-Phospho-alpha-D-ribose 1-diphosphate <=> 1-(5-Phospho-D-ribosyl)-ATP. 1-(5-Phospho-D-ribosyl)-ATP + Diphosphate <=> ATP + 5-Phospho-alpha-D-ribose 1-diphosphate (R01071, EC 2.4.2.17). Catalysed by ATP phosphoribosyltransferase: hisG (L1857_20605).
2) 1-(5-Phospho-D-ribosyl)-ATP => Phosphoribosyl-AMP. Reaction R04035.
3) Phosphoribosyl-AMP => 5-(5-Phospho-D-ribosylaminoformimino)-1-(5-phosphoribosyl)-imidazole-4-carboxamide. Phosphoribosyl-AMP + H2O <=> 5-(5-Phospho-D-ribosylaminoformimino)-1-(5-phosphoribosyl)-imidazole-4-carboxamide (R04037, EC 3.5.4.19). Catalysed by phosphoribosyl-AMP cyclohydrolase: hisI (L1857_28215).
4) 5-(5-Phospho-D-ribosylaminoformimino)-1-(5-phosphoribosyl)-imidazole-4-carboxamide <=> N-(5'-Phospho-D-1'-ribulosylformimino)-5-amino-1-(5''-phospho-D-ribosyl)-4-imidazolecarboxamide (R04640, EC 5.3.1.16). Catalysed by phosphoribosyl isomerase A: priA (L1857_28235).
5) N-(5'-Phospho-D-1'-ribulosylformimino)-5-amino-1-(5''-phospho-D-ribosyl)-4-imidazolecarboxamide => D-erythro-1-(Imidazol-4-yl)glycerol 3-phosphate. N-(5'-Phospho-D-1'-ribulosylformimino)-5-amino-1-(5''-phospho-D-ribosyl)-4-imidazolecarboxamide + L-Glutamine <=> D-erythro-1-(Imidazol-4-yl)glycerol 3-phosphate + 1-(5'-Phosphoribosyl)-5-amino-4-imidazolecarboxamide + L-Glutamate (R04558, EC 4.3.2.10). Catalysed by imidazole glycerol-phosphate synthase subunit HisF: hisF (L1857_28220); imidazole glycerol-phosphate synthase subunit HisH: hisH (L1857_28240).
6) D-erythro-1-(Imidazol-4-yl)glycerol 3-phosphate => 3-(Imidazol-4-yl)-2-oxopropyl phosphate. D-erythro-1-(Imidazol-4-yl)glycerol 3-phosphate <=> 3-(Imidazol-4-yl)-2-oxopropyl phosphate + H2O (R03457, EC 4.2.1.19). Catalysed by imidazoleglycerol-phosphate dehydratase: hisB (L1857_28290).
7) 3-(Imidazol-4-yl)-2-oxopropyl phosphate <=> L-Histidinol phosphate. Reaction R03243.
8) L-Histidinol phosphate => L-Histidinol. L-Histidinol phosphate + H2O <=> L-Histidinol + Orthophosphate (R03013, EC 3.1.3.15). Catalysed by histidinol-phosphatase: hisN (L1857_07090).
9) L-Histidinol => L-Histidinal. L-Histidinol + NAD+ <=> L-Histidinal + NADH + H+ (R03012, EC 1.1.1.23). Catalysed by histidinol dehydrogenase: hisD (L1857_28300).
10) L-Histidinal => L-Histidine. L-Histidinal + H2O + NAD+ <=> L-Histidine + NADH + H+ (R01163, EC 1.1.1.23). Catalysed by histidinol dehydrogenase: hisD.

Reaction sequence 2 (genes listed for only part of it)
1) L-Glutamate + L-Cysteine => gamma-L-Glutamyl-L-cysteine. Reaction R00894.
2) New starting compound: L-Histidine => Hercynine. L-Histidine + 3 S-Adenosyl-L-methionine + H+ <=> Hercynine + 3 S-Adenosyl-L-homocysteine (R01169, EC 2.1.1.44). Catalysed by L-histidine Nalpha-methyltransferase: egtD (L1857_17965).
3) gamma-L-Glutamyl-L-cysteine + Hercynine => gamma-L-Glutamyl-S-(hercyn-2-yl)-L-cysteine S-oxide. Hercynine + gamma-L-Glutamyl-L-cysteine + Oxygen <=> gamma-L-Glutamyl-S-(hercyn-2-yl)-L-cysteine S-oxide + H2O (R11013, EC 1.14.99.50). Catalysed by gamma-glutamyl hercynylcysteine S-oxide synthase: egtB (L1857_17955).
4) gamma-L-Glutamyl-S-(hercyn-2-yl)-L-cysteine S-oxide => S-(Hercyn-2-yl)-L-cysteine S-oxide. gamma-L-Glutamyl-S-(hercyn-2-yl)-L-cysteine S-oxide + H2O <=> S-(Hercyn-2-yl)-L-cysteine S-oxide + L-Glutamate (R11021, EC 3.5.1.118). Catalysed by gamma-glutamyl hercynylcysteine S-oxide hydrolase: egtC (L1857_17960).
5) S-(Hercyn-2-yl)-L-cysteine S-oxide => Ergothioneine. Reaction R11023.

Further reactions
- L-Histidine => Urocanate. L-Histidine <=> Urocanate + Ammonia (R01168, EC 4.3.1.3). Catalysed by histidine ammonia-lyase: hutH (L1857_08295).
- 4-Imidazolone-5-propanoate => N-Formimino-L-glutamate. 4-Imidazolone-5-propanoate + H2O <=> N-Formimino-L-glutamate (R02288, EC 3.5.2.7). Catalysed by imidazolonepropionase: hutI (L1857_08315).
- Imidazole-4-acetaldehyde => Imidazole-4-acetate. Imidazole-4-acetaldehyde + NAD+ + H2O <=> Imidazole-4-acetate + NADH + H+ (R04065, EC 1.2.1.3). Catalysed by aldehyde dehydrogenase (NAD+): L1857_08740, L1857_27570.

The pathway described above: Histidine metabolism - Amycolatopsis thermalba
KEGG pathway athm00340
Class: Metabolism > Amino acid metabolism

Modules complete in this genome
- Histidine biosynthesis, PRPP => histidine (M00026)
